EMBL GEMs Desulfitobacterium dichloroeliminans LMG P 21439, a genome-scale metabolic model of Desulfitobacterium dichloroeliminans LMG P 21439: subsystems with one or two reactions
The model file names no subsystems; reactions are grouped by the subsystem or pathway that their identifiers have in BiGG, VMH, KEGG or MetaCyc, so a group may be only a fragment of its pathway.

Aromatic Acid Breakdown
1. HPA permease
   H+ [periplasm] + 3 Hydroxyphenylacetic acid [periplasm] → H+ [cytosol] + 3 Hydroxyphenylacetic acid [cytosol]
   Genes: WP_015260825.1
2. HPA monooxygenase, EC 1.14.14.9
   H+ + Nicotinamide adenine dinucleotide - reduced + O2 + 3 Hydroxyphenylacetic acid → H2O + Nicotinamide adenine dinucleotide + 3-4-Dihydroxyphenylacetate  (cytosol)

Benzoate degradation
1. 3-oxoadipyl-CoA thiolase, EC 2.3.1.174
   Coenzyme A + 3-Oxoadipyl-CoA → Acetyl-CoA + Succinyl-CoA  (cytosol)
   Genes: WP_015263087.1

Carbohydrate Metabolism
1. Acetolactate decarboxylase, EC 4.1.1.5
   (S)-2-Acetolactate + H+ → CO2 + R Acetoin  (cytosol)

Nucleotides
1. Adenylate kinase (d form)
   DAMP + DATP ⇌ 2 DADP  (cytosol)
   Genes: WP_015261006.1

IMP Biosynthesis
1. Phosphoribosylaminoimidazole carboxylase, EC 4.1.1.21
   5-amino-1-(5-phospho-D-ribosyl)imidazole + CO2 ⇌ 5-amino-1-(5-phospho-D-ribosyl)imidazole-4-carboxylate + H+  (cytosol)
   Genes: WP_015261726.1

Stickland Reaction
1. D-alanine transaminase, EC 2.6.1.21
   2-Oxoglutarate + D-Alanine ⇌ D-Glutamate + Pyruvate  (cytosol)
   Genes: WP_015263501.1

Glycerolipid metabolism
1. Alcohol dehydrogenase  glycerol  NADP, EC 1.1.1.72
   D-Glyceraldehyde + H+ + Nicotinamide adenine dinucleotide phosphate - reduced → Glycerol + Nicotinamide adenine dinucleotide phosphate  (cytosol)
   Genes: WP_041219451.1
2. D-Glyceraldehyde dehydrogenase, EC 1.2.1.3
   D-Glyceraldehyde + H2O + Nicotinamide adenine dinucleotide → (R)-Glycerate + 2 H+ + Nicotinamide adenine dinucleotide - reduced  (cytosol)
   Genes: WP_015261211.1

Tryptophan metabolism
1. Aldehyde dehydrogenase (indole-3-acetaldehyde, NAD), EC 1.2.1.3
   H2O + Nicotinamide adenine dinucleotide + Indole 3 acetaldehyde → 2 H+ + Nicotinamide adenine dinucleotide - reduced + Indole 3 acetate  (cytosol)
   Genes: WP_015261211.1
2. Tryptophan transaminase, EC 2.6.1.27
   2-Oxoglutarate + L-Tryptophan ⇌ L-Glutamate + Indolepyruvate  (cytosol)
   Genes: WP_015262068.1 or WP_015262694.1 or WP_015263084.1

Purine metabolism
1. Allantoin transport in via proton symport
   Allantoin [extracellular space] + H+ [extracellular space] ⇌ Allantoin [cytosol] + H+ [cytosol]
   Genes: WP_015261459.1
2. Nucleoside diphosphate kinase  ATPIDP, EC 2.7.4.6
   ATP + IDP → ADP + ITP  (cytosol)
   Genes: WP_015260658.1

Alternate Carbon and Nitrogen source, Amines and Polyamines Metabolism
1. Betaine-aldehyde dehydrogenase, EC 1.2.1.8
   Betaine aldehyde + H2O + Nicotinamide adenine dinucleotide phosphate → Glycine betaine + 2 H+ + Nicotinamide adenine dinucleotide phosphate - reduced  (cytosol)
2. CHOLINE-SULFATASE-RXN, EC 3.1.6.6
   H2O + Choline sulfate → Choline + H+ + Sulfate  (cytosol)
   Genes: WP_015262627.1

Cellulose Metabolism
1. Cellobiose phosphorylase, EC 2.4.1.20
   Phosphate + Cellobiose ⇌ D-Glucose 1-phosphate + D-Glucose  (cytosol)
   Genes: WP_015260847.1

Other Amino Acid Metabolism
1. Choline dehydrogenase, EC 1.1.1.1
   Choline + Nicotinamide adenine dinucleotide → Betaine aldehyde + H+ + Nicotinamide adenine dinucleotide - reduced  (cytosol)
   Genes: WP_015261210.1

cyanophycin metabolism
1. Cyanophycinase
   2 H2O + Cyanophycin (multi-Larginyl-poli [L--aspartic acid]) polimer (n+2) → L-Arginine + L-Aspartate + Cyanophycin (multi-Larginyl-poli [L--aspartic acid]) polimer (n)  (cytosol)
   Genes: WP_015260629.1
2. Cyanophycin sinthetase
   L-Arginine + L-Aspartate + 2 ATP + Cyanophycin (multi-Larginyl-poli [L--aspartic acid]) polimer (n) → 2 ADP + 2 H+ + 2 Phosphate + Cyanophycin (multi-Larginyl-poli [L--aspartic acid]) polimer (n+2)  (cytosol)
   Genes: WP_015260630.1

Membrane bioenergetics
1. Menaquinol oxidase  71 protons
   2 H+ [cytosol] + 0.5 O2 [cytosol] + Menaquinol 7 [cytosol] → H2O [cytosol] + 2 H+ [extracellular space] + Menaquinone 7 [cytosol]
   Genes: WP_015261546.1 and WP_015261547.1
2. FMN reductase  NADPH dependent
   FMN + H+ + Nicotinamide adenine dinucleotide phosphate - reduced → Nicotinamide adenine dinucleotide phosphate + Flavin mononucleotide reduced  (cytosol)
   Genes: WP_015261229.1

Secondary transporters
1. 2-dehydro-3-deoxy-D-gluconate transport via proton symport, reversible
   2-Dehydro-3-deoxy-D-gluconate [extracellular space] + H+ [extracellular space] ⇌ 2-Dehydro-3-deoxy-D-gluconate [cytosol] + H+ [cytosol]

4 hydroxyphenylacetate catabolism
1. 3 4 dihydroxyphenylacetate 2 3 dioxygenase, EC 1.13.11.15
   O2 + 3-4-Dihydroxyphenylacetate → H+ + 2-Hydroxy-5-carboxymethylmuconate-Semialdehyde  (cytosol)
2. 5 carboxy 2 oxohept 3 enedioate decarboxylation
   H+ + 5-Carboxy-2-oxohept-3-enedioate → CO2 + 2-Hydroxyhepta-2-4-dienedioate  (cytosol)
   Genes: WP_015262553.1

Polyprenyl Metabolism
1. Decaprenyl synthase, EC 2.5.1.91
   Farnesyl diphosphate + 7 Isopentenyl diphosphate → 7 Diphosphate + All trans Decaprenyl diphosphate  (cytosol)
   Genes: WP_015262980.1
2. Undecaprenyl-diphosphate synthase
   Isopentenyl diphosphate + All trans Decaprenyl diphosphate → Diphosphate + Undecaprenyl diphosphate  (cytosol)
   Genes: WP_015262980.1

Fructose and mannose metabolism
1. D Fructose 1 phosphate D glyceraldehyde 3 phosphate lyase, EC 4.1.2.13
   D-Fructose 1-phosphate ⇌ Dihydroxyacetone phosphate + D-Glyceraldehyde  (cytosol)
   Genes: WP_015263417.1 or WP_015263804.1
2. Mannose 1 phosphate guanylyltransferase, EC 2.7.7.13
   GTP + H+ + D-Mannose 1-phosphate → GDP-D-mannose + Diphosphate  (cytosol)
   Genes: WP_041220036.1

Methane metabolism
1. Formate dehydrogenase, EC 1.2.1.2
   Formate + Nicotinamide adenine dinucleotide → CO2 + Nicotinamide adenine dinucleotide - reduced  (cytosol)
   Genes: WP_015261035.1 and WP_015261357.1

Phosphate and sulfur
1. FmnRD dependent monooxygenase  methanesulfonate
   Methanesulfonate + O2 + Flavin mononucleotide reduced → Formaldehyde + FMN + H+ + H2O + Sulfite  (cytosol)

Photosynthesis
1. Ferredoxin---NADP+ reductase, EC 1.18.1.2
   H+ + Nicotinamide adenine dinucleotide phosphate + 2 Reduced ferredoxin ⇌ Nicotinamide adenine dinucleotide phosphate - reduced + 2 Oxidized ferredoxin  (cytosol)
2. Mehler reaction, EC 1.6.3.2
   H+ + Nicotinamide adenine dinucleotide phosphate - reduced + 0.5 O2 → H2O + Nicotinamide adenine dinucleotide phosphate  (cytosol)
   Genes: WP_015261175.1

Putative Transporters
1. D-galactarte transport via proton symport, reversible
   D-Galactarate [extracellular space] + H+ [extracellular space] ⇌ D-Galactarate [cytosol] + H+ [cytosol]
   Genes: WP_015260949.1

Glycine, serine and threonine metabolism
1. Glycine-cleavage complex, EC 1.4.4.2
   Glycine + H+ + Lipoylprotein → CO2 + S Aminomethyldihydrolipoylprotein  (cytosol)
   Genes: WP_015263158.1 and WP_015263159.1 and WP_015263160.1 and WP_015263195.1

One carbon pool by folate
1. Glycine cleavage complex, EC 2.1.2.10
   5,6,7,8-Tetrahydrofolate + S Aminomethyldihydrolipoylprotein → 5,10-Methylenetetrahydrofolate + Ammonium + Dihydrolipolprotein  (cytosol)
   Genes: WP_015263161.1

Galactose metabolism
1. Beta-glucuronidase (tryptophanyl)
   H2O + Tryptophanyl-beta-D-glucuronide → D-Glucuronate + H+ + L-Tryptophan  (cytosol)
2. Glucuronosyltransferase (tryptophanyl)
   L-Tryptophan + UDP-D-glucuronate ⇌ UDP + Tryptophanyl-beta-D-glucuronide  (cytosol)

Glyoxylate and dicarboxylate metabolism
1. Glycolate oxidase, EC 1.1.3.15
   Glycolate + O2 → Glyoxylate + Hydrogen peroxide  (cytosol)
   Genes: WP_015263601.1
2. Serine-glyoxilate aminotransferase, EC 2.6.1.45
   Glyoxylate + L-Serine ⇌ Glycine + Hydroxypyruvate  (cytosol)
   Genes: WP_015263815.1

Calvin cycle/Pentose phosphate pathway
1. Glyoxalase I; Ni-dependent, EC 4.4.1.5
   (R)-S-Lactoylglutathione ⇌ Reduced glutathione + Methylglyoxal  (cytosol)
   Genes: WP_015260888.1

Nitrite metabolism
1. Hydroxylamine reductase, EC 1.7.99.1
   2 H+ + Nicotinamide adenine dinucleotide - reduced + Hydroxylamine → H2O + Nicotinamide adenine dinucleotide + Ammonium  (cytosol)
   Genes: WP_015263623.1

Glycine, serine, alanine, and threonine metabolism
1. HSDx, EC 1.1.1.3
   L-Homoserine + Nicotinamide adenine dinucleotide ⇌ L-Aspartate 4-semialdehyde + H+ + Nicotinamide adenine dinucleotide - reduced  (cytosol)
   Genes: WP_015262092.1
2. Threonine aldolase, EC 4.1.2.5
   L-Threonine → Acetaldehyde + Glycine  (cytosol)
   Genes: WP_015261381.1

Fatty acid elongation
1. B-ketoacyl synthetase (palmitate, n-C16:0), EC 2.3.1.85
   Acetyl-CoA + 20 H+ + 7 Malonyl-CoA + 14 Nicotinamide adenine dinucleotide phosphate - reduced → 7 CO2 + 8 Coenzyme A + 6 H2O + Hexadecanoate (n-C16:0) + 14 Nicotinamide adenine dinucleotide phosphate  (cytosol)
   Genes: WP_015263056.1 and WP_015263062.1

Channel-type facilitator
1. Potassium transport out via proton antiport
   Potassium [cytosol] + H+ [extracellular space] → H+ [cytosol] + Potassium [extracellular space]
   Genes: WP_015260705.1 or WP_015260706.1 or WP_015260707.1 or WP_015260708.1 or WP_015260710.1 or WP_041219590.1

Starch and sucrose metabolism
1. Alpha glucosidase, EC 3.2.1.20
   H2O + Maltose → 2 D-Glucose  (cytosol)
   Genes: WP_051015678.1

Nicotinate and nicotinamide metabolism
1. NAPRTase, EC 2.4.2.11
   H+ + Nicotinate + 5-Phospho-alpha-D-ribose 1-diphosphate → Nicotinate D-ribonucleotide + Diphosphate  (cytosol)
   Genes: WP_015261119.1

Biomass and maintenance functions
1. Nucleoside-triphosphatase (ATP), EC 3.6.4.9
   ATP + H2O → ADP + H+ + Phosphate  (cytosol)
   Genes: WP_015260657.1 or WP_015263110.1 or WP_015263378.1
2. ATP maintenance requirement, EC 3.6.1.15, 3.6.1.3, 3.6.1.5
   ATP + H2O → ADP + H+ + Phosphate  (cytosol)
   Genes: none (spontaneous)

Nitrate Reduction Pathway
1. Nitrite Reductase (hydroxylamine forming)
   5 H+ + Nitrite + 2 Ferredoxin (reduced form 4:2) → H2O + 2 Ferredoxin (oxidized form 4:2) + Hydroxylamine  (cytosol)

Photorespiration/Glyoxylate Degredation
1. Oxalate decarboxylase, EC 4.1.1.2
   H+ + Oxalate → CO2 + Formate  (cytosol)
   Genes: WP_015261113.1

Gluconeogenesis
1. Pyruvate dehydrogenase (lipoamide), EC 1.2.4.1
   H+ + Pyruvate + Lipoamide → CO2 + S-Acetyldihydrolipoamide  (cytosol)
   Genes: WP_015263195.1
2. Pyruvate dehydrogenase (dihydrolipoamide) reversible, EC 2.3.1.12
   Coenzyme A + S-Acetyldihydrolipoamide ⇌ Acetyl-CoA + Dihydrolipoamide  (cytosol)

TCA cycle
1. Pyruvate dehydrogenase (dihydrolipoamide dehydrogenase) reversible, EC 1.8.1.4
   Nicotinamide adenine dinucleotide + Dihydrolipoamide → H+ + Nicotinamide adenine dinucleotide - reduced + Lipoamide  (cytosol)
   Genes: WP_015263195.1

Nucleotides and nucleic acids
1. Phosphoribosylaminoimidazole synthetase, EC 6.3.3.1
   ATP + 2-(Formamido)-N1-(5-phospho-D-ribosyl)acetamidine → ADP + 5-amino-1-(5-phospho-D-ribosyl)imidazole + H+ + Phosphate  (cytosol)
   Genes: WP_015261730.1

Raffinose Metabolism
1. Raffinose hydrolyzing enzyme, EC 3.2.1.26
   H2O + Raffinose → D-Fructose + Melibiose  (cytosol)
   Genes: WP_015262692.1

Alanine, aspartate and glutamate metabolism
1. Serine-pyruvate aminotransferase, EC 2.6.1.51
   Pyruvate + L-Serine ⇌ L-Alanine + Hydroxypyruvate  (cytosol)
   Genes: WP_015263815.1

SUCC transport
1. Succinate transport via ABC system
   ATP [cytosol] + H2O [cytosol] + Succinate [extracellular space] → ADP [cytosol] + H+ [cytosol] + Phosphate [cytosol] + Succinate [cytosol]
   Genes: WP_015261045.1

FUM transport
1. Succinate:fumarate antiporter
   Succinate [cytosol] + Fumarate [extracellular space] ⇌ Fumarate [cytosol] + Succinate [extracellular space]

SUC transport
1. Sucrose transport in via ABC transport
   ATP [cytosol] + H2O [cytosol] + Sucrose [extracellular space] → ADP [cytosol] + H+ [cytosol] + Phosphate [cytosol] + Sucrose [cytosol]

Sulfur metabolism
1. Sulfite reductase (menaquinol) periplasmic
   3 Menaquinol 8 [cytosol] + 2 H+ [periplasm] + Sulfite [periplasm] → 3 Menaquinone 8 [cytosol] + 3 H2O [periplasm] + Hydrogen sulfide [periplasm]
   Genes: (WP_015262005.1 and WP_015263314.1) or (WP_015263314.1 and WP_041219983.1)
2. Sulfite reductase (cytochrome) periplasmic
   8 H+ + Sulfite + 6 Periplasmic cytochromes c type - reduced → 3 H2O + Hydrogen sulfide + 6 Periplasmic cytochromes c type oxidized  (periplasm)
   Genes: WP_015262005.1 or WP_041219983.1

Lipopolysaccharide biosynthesis
1. DTDP-4-dehydrorhamnose reductase, EC 1.1.1.133
   DTDP-L-rhamnose + Nicotinamide adenine dinucleotide phosphate ⇌ DTDP-4-dehydro-6-deoxy-L-mannose + H+ + Nicotinamide adenine dinucleotide phosphate - reduced  (cytosol)
   Genes: WP_015261971.1

ATP-driven transport
1. L-threonine transport via ABC system
   ATP [cytosol] + H2O [cytosol] + L-Threonine [extracellular space] → ADP [cytosol] + H+ [cytosol] + Phosphate [cytosol] + L-Threonine [cytosol]
   Genes: (WP_015263002.1 and WP_015263414.1 and WP_015263840.1 and WP_015263841.1 and WP_015263842.1) or (WP_015263839.1 and WP_015263840.1 and WP_015263841.1 and WP_015263842.1 and WP_015263843.1)

Aminosugar metabolism
1. UDP-N-acetyl-D-glucosamine 2-epimerase (Hydrolysis), EC 5.1.3.7
   H2O + UDP-N-acetyl-D-glucosamine → N-Acetyl-D-mannosamine + H+ + UDP  (cytosol)
   Genes: WP_015263268.1 or WP_015263561.1 or WP_083879905.1